2-deoxy-D-ribose 1-phosphate degradation in Acidilobus saccharovorans 345-15

Class: Carbohydrate degradation. Proteins placed by automatic annotation (unreviewed entries).

Sub-pathway: D-glyceraldehyde 3-phosphate and acetaldehyde from 2-deoxy-alpha-D-ribose 1-phosphate
Step 2 of 2: deoxyribose-phosphate aldolase (EC 4.1.2.4). Genes: deoC (ASAC_1337, D9Q354)
  2-deoxy-D-ribose 5-phosphate = D-glyceraldehyde 3-phosphate + acetaldehyde [RHEA:12821]
